MapMan bin: Multi-process regulation > circadian clock system > evening element regulation
Species: Brachypodium distachyon
Database: MapMan bin assignment (PLAZA 5.0)
Identifier: 27.1.6
Parent bin: Multi-process regulation > circadian clock system
Child terms with annotated genes: Multi-process regulation > circadian clock system > evening element regulation > transcriptional co-activator (LNK) (2); Multi-process regulation > circadian clock system > evening element regulation > clock factor (REVEILLE) (2); Multi-process regulation > circadian clock system > evening element regulation > Evening Complex (EC) (5)

Multi-process regulation > circadian clock system > evening element regulation > transcriptional co-activator (LNK) (2):
- LOC100826655 (protein LNK2)
- LOC100827099 (protein LNK1)

Multi-process regulation > circadian clock system > evening element regulation > clock factor (REVEILLE) (2):
- LOC100832932 (protein REVEILLE 6)
- LOC100821927 (protein REVEILLE 6)

Multi-process regulation > circadian clock system > evening element regulation > Evening Complex (EC) (5):
- LOC100833201 (protein ELF4-LIKE 4)
- LOC100834697 (transcription factor PCL1)
- LOC100838991 (ELF3-like protein 2)
- LOC100839627 (protein ELF4-LIKE 4)
- LOC100839739 (protein ELF4-LIKE 4)
